# Lysine degradation - Tessaracoccus palaemonis
KEGG pathway tej00310
Organism: Tessaracoccus palaemonis (Prokaryotes > Bacteria > Actinomycetota > Tessaracoccus)
Derived from the reference map by orthology, which does not show that the pathway is active here.
Only part of this genome's gene assignments is listed here.
Class: Metabolism > Amino acid metabolism

[Reactions]
* 5-Oxopentanoate <=> Glutarate. 5-Oxopentanoate + NAD+ + H2O <=> Glutarate + NADH + H+ (R02401, EC 1.2.1.20). Catalysed by succinate-semialdehyde dehydrogenase / glutarate-semialdehyde dehydrogenase: KDB89_01735.
* (S)-2-Hydroxyglutarate => 2-Oxoglutarate. (S)-2-Hydroxyglutarate + Quinone <=> 2-Oxoglutarate + Hydroquinone (R12217, EC 1.1.5.13). Catalysed by (S)-2-hydroxyglutarate dehydrogenase: lhgO (KDB89_06100).
* Acetoacetyl-CoA => Acetyl-CoA. 2 Acetyl-CoA <=> CoA + Acetoacetyl-CoA (R00238, EC 2.3.1.9). Catalysed by acetyl-CoA C-acetyltransferase: KDB89_11350.
* Enzyme N6-(dihydrolipoyl)lysine => Enzyme N6-(lipoyl)lysine. Enzyme N6-(dihydrolipoyl)lysine + NAD+ <=> Enzyme N6-(lipoyl)lysine + NADH + H+ (R07618, EC 1.8.1.4). Catalysed by dihydrolipoyl dehydrogenase: lpdA (KDB89_02235), lpdA (KDB89_07480).
